Pathway: Endocytosis - Aquarana catesbeiana (American bullfrog)
KEGG pathway acat04144
Organism: Aquarana catesbeiana (American bullfrog) (Eukaryotes > Animals > Amphibians > Anura)
Derived from the reference map by orthology, which does not show that the pathway is active here.
Class: Cellular Processes > Transport and catabolism

Endocytosis is a mechanism for cells to remove ligands, nutrients, and plasma membrane (PM) proteins, and lipids from the cell surface, bringing them into the cell interior. Transmembrane proteins entering through clathrin-dependent endocytosis (CDE) have sequences in their cytoplasmic domains that bind to the APs (adaptor-related protein complexes) and enable their rapid removal from the PM. In addition to APs and clathrin, there are numerous accessory proteins including dynamin. Depending on the various proteins that enter the endosome membrane, these cargoes are sorted to distinct destinations. Some cargoes, such as nutrient receptors, are recycled back to the PM. Ubiquitylated membrane proteins, such as activated growth-factor receptors, are sorted into intraluminal vesicles and eventually end up in the lysosome lumen via multivesicular endosomes (MVEs). There are distinct mechanisms of clathrin-independent endocytosis (CIE) depending upon the cargo and the cell type.

[Interactions and regulation (reference wiring, genes placed by orthology)]
* TGFBR1/TGFBR2/141147306 [TGFBR2] phosphorylates SMAD2/SMAD3.
* The complex of SH3KBP1 + SH3GL1 group (SH3GL1, SH3GL2, SH3GLB1, SH3GLB2) + CBL/CBLB binds PDGFRA group (PDGFRA, FGFR2, FGFR3, FGFR4, IGF1R, 141144607 [EGFR]).
* The complex of EPN3/EPN2/141110891 [EPN] + EPS15L1/EPS15 binds PDGFRA group.
* The complex of CLTA group (CLTA, CLTB, CLTC, CLTCL1) + AP2A1 group (AP2A1, AP2B1, AP2M1, 141112215 [AP2A]) binds EHD2.
* CBL group (CBL, CBLB, NEDD4, NEDD4L, MDM2, TRAF6, RNF41, ITCH, SMURF2, WWP1) ubiquitinates PDGFRA group.
* The complex of LDLRAP1/141138975 [LDLRAP1] + DAB2 binds 141133320 [LDLR].
* The complex of GRK1 group (GRK1, GRK7, GRK3, GRK5, GRK4, GRK6, 141133169 [GRK4_5_6]) + 141126663 [ARRB]/141133449 [ARRB] phosphorylates CXCR4/141147230 [CXCR2].
* RHOA/RHOC/141108294 [RHOA] binds IL2RB/141108841 [IL2RG].
* SRC phosphorylates CAV1 group (CAV1, CAV2, CAV3, 141108569 [CAV2], 141108570 [CAV3]).
* EHD3 binds RBSN.
* RBSN binds EHD1.
* EHD1 binds RAB11FIP2/RAB11FIP5/RAB11FIP1.
* RAB11FIP2/RAB11FIP5/RAB11FIP1 binds RAB11A.
* VPS45 binds RBSN.
* CHMP5 binds 141112883 [VPS4]/141144852 [VPS4]/141144853 [VPS4].
* 141112883 [VPS4]/141144852 [VPS4]/141144853 [VPS4] binds VTA1.
* CHMP7 binds CHMP4B/CHMP4C/141140998 [CHMP4A_B].
* CHMP4B/CHMP4C/141140998 [CHMP4A_B] binds PDCD6IP.
* CHMP1A/141107361 [CHMP1]/141107362 [CHMP1] binds the complex of 141112883 [VPS4]/141144852 [VPS4]/141144853 [VPS4] + VTA1 and CHMP2A/CHMP2B.
* HGS binds STAM/STAM2.
* MVB12A/MVB12B binds PDCD6IP.

[Genes]
* CYTH3 (141101727): cytohesin-3 isoform X1 [K18441]
* CAV3 (141102385): caveolin-3 [K12959]
* RHOA (141102739): transforming protein RhoA [K04513]
* RBSN (141102768): rabenosyn-5 [K12481]
* CLTA (141102805): clathrin light chain A isoform X1 [K04644]
* RAB7A (141102829): ras-related protein Rab-7a [K07897; EC 3.6.5.2]
* ARPC4 (141102933): actin-related protein 2/3 complex subunit 4 isoform X1 [K05755]
* ARF4 (141103066): ADP-ribosylation factor 4 [K07939]
* IQSEC1 (141103133): IQ motif and SEC7 domain-containing protein 1 isoform X1 [K12495]
* CYTH4 (141103164): cytohesin-4 [K18441]
* IL2RB (141103167): interleukin-2 receptor subunit beta isoform X1 [K05069]
* EPS15L1 (141103270): epidermal growth factor receptor substrate 15-like 1 isoform X1 [K12472]
* SH3GLB1 (141103521): endophilin-B1 isoform X1 [K11248]
* DNM3 (141103538): dynamin-3 isoform X1 [K01528; EC 3.6.5.5]
* ARPC5 (141103601): actin-related protein 2/3 complex subunit 5 [K05754]
* ZFYVE9 (141103673): zinc finger FYVE domain-containing protein 9 [K04679]
* EPS15 (141103679): epidermal growth factor receptor substrate 15 isoform X1 [K12472]
* DNAJC6 (141103803): auxilin isoform X1 [K09526]
* PIP5K1C (141104680): phosphatidylinositol 4-phosphate 5-kinase type-1 gamma isoform X1 [K00889; EC 2.7.1.68]
* SH3GL1 (141105092): endophilin-A2 isoform X1 [K11247]
* ZFYVE27 (141105594): protrudin isoform X1 [K19368]
* GRK5 (141105719): G protein-coupled receptor kinase 5 [K08291; EC 2.7.11.16]
* RAB11FIP2 (141105728): rab11 family-interacting protein 2 [K12484]
* FGFR2 (141105961): fibroblast growth factor receptor 2 isoform X1 [K05093; EC 2.7.10.1]
* RAB8A (141105962): ras-related protein Rab-8A [K07901]
* RUFY2 (141106069): RUN and FYVE domain-containing protein 2 isoform X1 [K12482]
* VPS26A (141106074): LOW QUALITY PROTEIN: vacuolar protein sorting-associated protein 26A [K18466]
* WASHC2C (141106096): WASH complex subunit 2C isoform X1 [K18462]
* PSD (141106138): PH and SEC7 domain-containing protein 1 isoform X1 [K12494]
* GBF1 (141106143): Golgi-specific brefeldin A-resistance guanine nucleotide exchange factor 1 isoform X1 [K18443]
* 141107150: MHC class I antigen [K06751]
* 141107154: MHC class I antigen [K06751]
* 141107361: charged multivesicular body protein 1 [K12197]
* 141107362: charged multivesicular body protein 1 [K12197]
* PSD3 (141107457): PH and SEC7 domain-containing protein 3 isoform X1 [K12494]
* 141107490: MHC class I antigen [K06751]
* 141107491: MHC class I antigen [K06751]
* 141107492: MHC class I antigen [K06751]
* 141107494: MHC class I antigen [K06751]
* 141107496: MHC class I antigen [K06751]
* 141107503: MHC class I antigen [K06751]
* 141107508: MHC class I antigen [K06751]
* 141107512: MHC class I antigen [K06751]
* 141107513: ESCRT-II complex subunit VPS25 [K12189]
* 141107515: MHC class I antigen [K06751]
* 141107518: MHC class I antigen [K06751]
* 141107519: MHC class I antigen [K06751]
* 141107520: MHC class I antigen [K06751]
* 141107521: MHC class I antigen [K06751]
* 141107522: MHC class I antigen [K06751]
* 141107523: MHC class I antigen [K06751]
* 141107525: MHC class I antigen [K06751]
* 141107526: MHC class I antigen [K06751]
* 141107527: MHC class I antigen [K06751]
* 141107529: MHC class I antigen [K06751]
* 141107533: MHC class I antigen [K06751]
* 141107537: MHC class I antigen [K06751]
* 141107538: MHC class I antigen [K06751]
* 141107544: MHC class I antigen [K06751]
* 141107545: MHC class I antigen [K06751]
* EHD2 (141107753): EH domain-containing protein 2 [K12469]
* 141107780: ADP-ribosylation factor 6 [K07941]
* MVB12A (141107819): multivesicular body subunit 12A [K12186]
* 141107888: heat shock 70kDa protein 1/6/8 [K03283]
* 141107889: heat shock 70kDa protein 1/6/8 [K03283]
* 141107890: heat shock 70kDa protein 1/6/8 [K03283]
* 141107891: heat shock 70kDa protein 1/6/8 [K03283]
* 141107892: heat shock 70kDa protein 1/6/8 [K03283]
* 141107893: heat shock 70kDa protein 1/6/8 [K03283]
* 141108001: actin related protein 2/3 complex, subunit 1A/1B [K05757]
* 141108294: Ras homolog gene family, member A [K04513]
* SH3GLB2 (141108480): endophilin-B2 isoform X1 [K21269]
* 141108549: Ras-related protein Rab-7A [K07897; EC 3.6.5.2]
* 141108569: caveolin 2 [K12958]
* 141108570: caveolin 3 [K12959]
* MVB12B (141108582): multivesicular body subunit 12B isoform X1 [K12186]
* IQSEC2 (141108615): IQ motif and SEC7 domain-containing protein 2 isoform X1 [K12495]
* DNM1 (141108631): dynamin-1 isoform X1 [K01528; EC 3.6.5.5]
* PIP5KL1 (141108635): phosphatidylinositol 4-phosphate 5-kinase-like protein 1 [K13712; EC 2.7.1.68]
* 141108841: cytokine receptor common subunit gamma-like [K05070]
* 141108902: MHC class I antigen [K06751]
* CAPZB (141110269): F-actin-capping protein subunit beta [K10365]
* 141110538: heat shock 70kDa protein 1/6/8 [K03283]
* AP2A1 (141110712): AP-2 complex subunit alpha-1 isoform X1 [K11824]
* CBL (141110860): E3 ubiquitin-protein ligase CBL isoform X1 [K04707; EC 2.3.2.27]
* 141110891: epsin [K12471]
* CYTH2 (141110952): cytohesin-2 [K18441]
* ACAP3 (141111020): arf-GAP with coiled-coil, ANK repeat and PH domain-containing protein 3 [K12489]
* PRKCZ (141111044): protein kinase C zeta type isoform X1 [K18952; EC 2.7.11.13]
* CHMP2A (141111153): charged multivesicular body protein 2a [K12191]
* CDC42 (141111241): cell division control protein 42 homolog isoform X1 [K04393]
* VPS26B (141111311): vacuolar protein sorting-associated protein 26B [K18466]
* HSPA8 (141111327): heat shock cognate 71 kDa protein [K03283]
* TSG101 (141111908): tumor susceptibility gene 101 protein [K12183]
* TRAF6 (141111950): TNF receptor-associated factor 6 [K03175; EC 2.3.2.27]
* ARFGAP2 (141112017): ADP-ribosylation factor GTPase-activating protein 2 isoform X1 [K12493]
* 141112215: AP-2 complex subunit alpha [K11824]
* EHD1 (141112240): EH domain-containing protein 1 [K12483]
* HRAS (141112268): GTPase HRas [K02833]
* VPS35 (141112760): vacuolar protein sorting-associated protein 35 [K18468]
* IST1 (141112796): IST1 homolog [K19476]
* CHMP1A (141112856): charged multivesicular body protein 1a [K12197]
* 141112883: vacuolar protein-sorting-associated protein 4 [K12196]
* RAB5C (141113178): ras-related protein Rab-5C [K07889]
* CHMP4B (141113304): charged multivesicular body protein 4b [K12194]
* ITCH (141113313): E3 ubiquitin-protein ligase Itchy homolog [K05632; EC 2.3.2.26]
* SRC (141113437): proto-oncogene tyrosine-protein kinase Src isoform X1 [K05704; EC 2.7.10.2]
* 141113460: Arf-GAP with SH3 domain, ANK repeat and PH domain-containing protein [K12488]
* EPN3 (141113506): epsin-3 isoform X1 [K12471]
* HGS (141113556): hepatocyte growth factor-regulated tyrosine kinase substrate isoform X1 [K12182]
* VPS25 (141113566): vacuolar protein-sorting-associated protein 25 [K12189]
* ARFGEF2 (141113581): brefeldin A-inhibited guanine nucleotide-exchange protein 2 isoform X1 [K18442]
* CHMP6 (141113630): charged multivesicular body protein 6 [K12195]
* 141113776: actin related protein 2/3 complex, subunit 1A/1B [K05757]
* 141113790: ADP-ribosylation factor 1/2 [K07937]
* 141113791: ADP-ribosylation factor 1/2 [K07937]
* RAB11FIP4 (141113805): rab11 family-interacting protein 4 isoform X1 [K12485]
* SMURF2 (141113835): E3 ubiquitin-protein ligase SMURF2 [K04678; EC 2.3.2.26]
* PARD6B (141113914): partitioning defective 6 homolog beta [K06093]
* ARFGAP1 (141114026): ADP-ribosylation factor GTPase-activating protein 1 isoform X1 [K12492]
* RAB22A (141114099): ras-related protein Rab-22A [K07891]
* 141114142: ADP-ribosylation factor 1/2 [K07937]
* 141114351: ADP-ribosylation factor 1/2 [K07937]
* 141114352: ADP-ribosylation factor 1/2 [K07937]
* WIPF2 (141114362): WAS/WASL-interacting protein family member 2 isoform X1 [K19475]
* SNF8 (141114400): vacuolar-sorting protein SNF8 [K12188]
* VPS37A (141114429): vacuolar protein sorting-associated protein 37A [K12185]
* 141114498: cytohesin [K18441]
* PDGFRA (141115002): platelet-derived growth factor receptor alpha isoform X1 [K04363; EC 2.7.10.1]
* PIP5K1A (141116415): phosphatidylinositol 4-phosphate 5-kinase type-1 alpha [K00889; EC 2.7.1.68]
* ARAP2 (141116553): arf-GAP with Rho-GAP domain, ANK repeat and PH domain-containing protein 2 [K18440]
* EHD4 (141117038): EH domain-containing protein 4 [K12477]
* ARF6 (141117198): ADP-ribosylation factor 6 [K07941]
* SNX6 (141117288): sorting nexin-6 [K17920]
* VPS45 (141117465): vacuolar protein sorting-associated protein 45 [K12479]
* GRK4 (141117962): G protein-coupled receptor kinase 4 [K08291; EC 2.7.11.16]
* FGFR3 (141118604): fibroblast growth factor receptor 3 isoform X1 [K05094; EC 2.7.10.1]
* 141119193: charged multivesicular body protein 3 [K12193]
* RAB11FIP5 (141121117): rab11 family-interacting protein 5 [K12484]
* 141121498: Arf-GAP with GTPase, ANK repeat and PH domain-containing protein 1/3/4/5/6/9/11 [K12491]
* ASAP2 (141121514): arf-GAP with SH3 domain, ANK repeat and PH domain-containing protein 2 isoform X1 [K12488]
* 141126663: beta-arrestin [K04439]
* ARAP1 (141126667): arf-GAP with Rho-GAP domain, ANK repeat and PH domain-containing protein 1 isoform X1 [K18439]
* 141126676: folate receptor [K13649]
* 141126788: heat shock 70kDa protein 1/6/8 [K03283]
* 141126789: heat shock 70kDa protein 1/6/8 [K03283]
* 141126790: heat shock 70kDa protein 1/6/8 [K03283]
* 141126791: heat shock 70kDa protein 1/6/8 [K03283]
* 141126792: heat shock 70kDa protein 1/6/8 [K03283]
* 141126793: heat shock 70kDa protein 1/6/8 [K03283]
* 141126794: heat shock 70kDa protein 1/6/8 [K03283]
* 141126795: heat shock 70kDa protein 1/6/8 [K03283]
* 141126796: heat shock 70kDa protein 1/6/8 [K03283]
* VPS36 (141127080): vacuolar protein-sorting-associated protein 36 [K12190]
* SPART (141127111): spartin isoform X1 [K19366]
* AGAP2 (141127384): arf-GAP with GTPase, ANK repeat and PH domain-containing protein 2 isoform X1 [K17848]
* KIF5A (141127397): kinesin heavy chain isoform X1 [K10396; EC 5.6.1.3]
* RAB5B (141127470): ras-related protein Rab-5B [K07888]
* RNF41 (141127482): E3 ubiquitin-protein ligase NRDP1 [K11981; EC 2.3.2.27]
* ARF3 (141127522): ADP-ribosylation factor 3 [K07938]
* PDCD6IP (141127746): programmed cell death 6-interacting protein [K12200]
* GRK1 (141127787): rhodopsin kinase GRK1 [K00909; EC 2.7.11.14]
* CBLB (141127980): E3 ubiquitin-protein ligase CBL-B isoform X1 [K22517; EC 2.3.2.27]
* RABEP1 (141128002): rab GTPase-binding effector protein 1 isoform X1 [K12480]
* AP2B1 (141128129): AP-2 complex subunit beta isoform X1 [K11825]
* CLTC (141128160): clathrin heavy chain 1 [K04646]
* SMAP2 (141128241): stromal membrane-associated protein 2 isoform X1 [K12486]
* LDLRAP1 (141128260): low density lipoprotein receptor adapter protein 1 [K12474]
* RHOC (141128436): rho-related GTP-binding protein RhoC [K04513]
* 141128746: Arf-GAP with SH3 domain, ANK repeat and PH domain-containing protein [K12488]
* SH3KBP1 (141128869): SH3 domain-containing kinase-binding protein 1 isoform X1 [K12470]
* VPS37D (141128919): vacuolar protein sorting-associated protein 37D [K12185]
* GIT1 (141129071): ARF GTPase-activating protein GIT1 isoform X1 [K05737]
* CHMP2B (141129175): charged multivesicular body protein 2b isoform X1 [K12192]
* 141129726: heat shock 70kDa protein 1/6/8 [K03283]
* 141129727: heat shock 70kDa protein 1/6/8 [K03283]
* RAB11FIP1 (141131189): LOW QUALITY PROTEIN: rab11 family-interacting protein 1 [K12484]
* SMAD3 (141131225): mothers against decapentaplegic homolog 3 [K23605]
* RAB11A (141131234): ras-related protein Rab-11A [K07904]
* SPG21 (141131254): maspardin [K19367]
* IGF1R (141131277): insulin-like growth factor 1 receptor [K05087; EC 2.7.10.1]
* USP8 (141131385): ubiquitin carboxyl-terminal hydrolase 8 [K11839; EC 3.4.19.12]
* NEDD4 (141131471): E3 ubiquitin-protein ligase NEDD4 isoform X1 [K10591; EC 2.3.2.26]
* SNX1 (141131561): sorting nexin-1 [K17917]
* SMAD2 (141131729): mothers against decapentaplegic homolog 2 isoform X1 [K04500]
* 141131784: ADP-ribosylation factor 1/2 [K07937]
* WASL (141131936): actin nucleation-promoting factor WASL isoform X1 [K23612]
* 141131964: F-actin-capping protein subunit alpha [K10364]
* 141131965: F-actin-capping protein subunit alpha [K10364]
* 141131967: F-actin-capping protein subunit alpha [K10364]
* CAV1 (141131970): caveolin-1 isoform X1 [K06278]
* CAV2 (141131971): caveolin-2 [K12958]
* MDM2 (141132073): E3 ubiquitin-protein ligase Mdm2 isoform X1 [K06643; EC 2.3.2.27]
* 141132124: early endosome antigen 1 [K12478]
* WASHC4 (141132176): WASH complex subunit 4 isoform X1 [K18465]
* WASHC3 (141132203): WASH complex subunit 3 isoform X1 [K18463]
* NEDD4L (141132211): E3 ubiquitin-protein ligase NEDD4-like isoform X1 [K13305; EC 2.3.2.26]
* CLTB (141132246): clathrin light chain B isoform X1 [K04645]
* FGFR4 (141132258): fibroblast growth factor receptor 4 isoform X1 [K05095; EC 2.7.10.1]
* GRK6 (141132270): G protein-coupled receptor kinase 6 [K08291; EC 2.7.11.16]
* RUFY1 (141132394): RUN and FYVE domain-containing protein 1 isoform X1 [K12482]
* ARAP3 (141132503): arf-GAP with Rho-GAP domain, ANK repeat and PH domain-containing protein 3 isoform X1 [K12490]
* DAB2 (141132776): disabled homolog 2 isoform X1 [K12475]
* IQSEC3 (141132792): IQ motif and SEC7 domain-containing protein 3 isoform X1 [K12495]
* WASHC1 (141132793): WASH complex subunit 1 isoform X1 [K18461]
* ARFGAP3 (141132813): ADP-ribosylation factor GTPase-activating protein 3 isoform X1 [K12493]
* PSD4 (141133034): PH and SEC7 domain-containing protein 4 [K12494]
* CHMP7 (141133138): charged multivesicular body protein 7 isoform X1 [K15053]
* 141133169: G protein-coupled receptor kinase [K08291; EC 2.7.11.16]
* DNM2 (141133310): dynamin-2 isoform X1 [K23484; EC 3.6.5.5]
* 141133320: low-density lipoprotein receptor [K12473]
* 141133449: beta-arrestin [K04439]
* PLD2 (141133552): phospholipase D2 isoform X1 [K01115; EC 3.1.4.4]
* ACAP1 (141133888): arf-GAP with coiled-coil, ANK repeat and PH domain-containing protein 1 [K12489]
* 141134731: ADP-ribosylation factor 1/2 [K07937]
* ZFYVE16 (141135430): zinc finger FYVE domain-containing protein 16 [K04679]
* SNX2 (141138824): sorting nexin-2 isoform X1 [K17917]
* 141138975: low density lipoprotein receptor adapter protein 1 [K12474]
* RAB10 (141139137): LOW QUALITY PROTEIN: ras-related protein Rab-10 [K07903]
* GRK7 (141139484): rhodopsin kinase GRK7 [K00909; EC 2.7.11.14]
* PRKCI (141139757): protein kinase C iota type [K06069; EC 2.7.11.13]
* PLD1 (141139765): phospholipase D1 isoform X1 [K01115; EC 3.1.4.4]
* ACAP2 (141139825): arf-GAP with coiled-coil, ANK repeat and PH domain-containing protein 2 isoform X1 [K12489]
* VPS29 (141139851): vacuolar protein sorting-associated protein 29 [K18467]
* ARPC3 (141139872): actin-related protein 2/3 complex subunit 3 [K05756]
* TFRC (141139891): transferrin receptor protein 1 [K06503]
* AP2M1 (141139940): AP-2 complex subunit mu [K11826]
* SMAP1 (141140026): stromal membrane-associated protein 1 isoform X1 [K12486]
* SNX3 (141140169): sorting nexin-3 [K17918]
* VPS37B (141140375): vacuolar protein sorting-associated protein 37B [K12185]
* VTA1 (141140541): vacuolar protein sorting-associated protein VTA1 homolog [K12199]
* IGF2R (141140616): cation-independent mannose-6-phosphate receptor [K06564]
* SNX5 (141140714): sorting nexin-5 [K17920]
* ACTR2 (141140745): actin-related protein 2 [K17260]
* EHD3 (141140790): EH domain-containing protein 3 isoform X1 [K12476]
* 141140998: charged multivesicular body protein 4A/B [K12194]
* CLTCL1 (141141508): clathrin heavy chain 2 [K04646]
* RAB35 (141143343): ras-related protein Rab-35 [K07876]
* GRK3 (141144088): G protein-coupled receptor kinase 3 isoform X1 [K00910; EC 2.7.11.15]
* GIT2 (141144166): ARF GTPase-activating protein GIT2 isoform X1 [K12487]
* STAM (141144245): signal transducing adapter molecule 1 isoform X1 [K04705]
* KIF5B (141144311): kinesin-1 heavy chain [K10396; EC 5.6.1.3]
* PARD3 (141144318): partitioning defective 3 homolog isoform X1 [K04237]
* WIPF3 (141144464): WAS/WASL-interacting protein family member 3 [K19475]
* RAB5A (141144483): ras-related protein Rab-5A [K07887]
* TGFBR2 (141144513): TGF-beta receptor type-2 [K04388; EC 2.7.11.30]
* 141144607: epidermal growth factor receptor [K04361; EC 2.7.10.1]
* AMPH (141144622): amphiphysin isoform X1 [K12562]
* TGFBR1 (141144741): TGF-beta receptor type-1 isoform X1 [K04674; EC 2.7.11.30]
* CHMP5 (141144791): charged multivesicular body protein 5 [K12198]
* 141144852: vacuolar protein-sorting-associated protein 4 [K12196]
* 141144853: vacuolar protein-sorting-associated protein 4 [K12196]
* PARD6G (141144992): partitioning defective 6 homolog gamma [K06093]
* RAB31 (141145060): ras-related protein Rab-31 [K07891]
* ARFGEF1 (141145247): brefeldin A-inhibited guanine nucleotide-exchange protein 1 [K18442]
* CHMP4C (141145303): charged multivesicular body protein 4c [K24782]
* WWP1 (141145329): NEDD4-like E3 ubiquitin-protein ligase WWP1 isoform X1 [K05633; EC 2.3.2.26]
* WASHC5 (141145496): WASH complex subunit 5 [K18464]
* ASAP1 (141145506): arf-GAP with SH3 domain, ANK repeat and PH domain-containing protein 1 isoform X1 [K12488]
* AGAP3 (141145725): arf-GAP with GTPase, ANK repeat and PH domain-containing protein 3 isoform X1 [K12491]
* ARPC1A (141146651): actin-related protein 2/3 complex subunit 1A isoform X1 [K05757]
* ARPC1B (141146652): actin-related protein 2/3 complex subunit 1B [K05757]
* 141146825: Ras-related protein Rab-5B [K07888]
* AGAP1 (141146883): arf-GAP with GTPase, ANK repeat and PH domain-containing protein 1 isoform X1 [K12491]
* WIPF1 (141146975): WAS/WASL-interacting protein family member 1 [K19475]
* STAM2 (141147084): signal transducing adapter molecule 2 [K04705]
* KIF5C (141147105): kinesin heavy chain [K10396; EC 5.6.1.3]
* CXCR4 (141147126): C-X-C chemokine receptor type 4 [K04189]
* 141147230: C-X-C chemokine receptor type 2-like [K05050]
* BIN1 (141147240): myc box-dependent-interacting protein 1 isoform X1 [K12562]
* 141147306: TGF-beta receptor type-2 [K04388; EC 2.7.11.30]
* SNX4 (141147307): sorting nexin-4 isoform X1 [K17919]
* PIP5K1B (141147509): phosphatidylinositol 4-phosphate 5-kinase type-1 beta isoform X1 [K00889; EC 2.7.1.68]
* ARPC2 (141148084): actin-related protein 2/3 complex subunit 2 [K05758]
* EPN2 (141148721): epsin-2 isoform X1 [K12471]
* SH3GL2 (141148828): endophilin-A1 isoform X1 [K11247]

[Compounds on the reference map, across all species]
GDP; GTP; 1-Phosphatidyl-1D-myo-inositol 3-phosphate; 1-Phosphatidyl-D-myo-inositol 4,5-bisphosphate; Phosphatidylinositol-3,4,5-trisphosphate; 1-Phosphatidyl-1D-myo-inositol 3,5-bisphosphate

[Related pathways]
* Cytokine-cytokine receptor interaction; Phosphatidylinositol signaling system; SNARE interactions in vesicular transport; Lysosome biogenesis; TGF-beta signaling pathway
